Organism: Triticum dicoccoides
Source: MapMan bin assignment (PLAZA 5.0)

Genes assigned to this bin (2):
- LOC119268557 (putative exosome complex component rrp40)
- LOC119276456 (putative exosome complex component rrp40)

MapMan bin: RNA processing > RNA surveillance > exosome complex > EXO9 core complex > component RRP40
Identifier: 16.4.1.1.1
Parent bin: RNA processing > RNA surveillance > exosome complex > EXO9 core complex
